MapMan bin: RNA processing > RNA modification > mRNA methylation > N6-methyladenosine demethylation > demethylase (ALKBH10)
Species: Helianthus annuus
Database: MapMan bin assignment (PLAZA 5.0)
Identifier: 16.5.8.3.2
Parent bin: RNA processing > RNA modification > mRNA methylation > N6-methyladenosine demethylation

Genes assigned to this bin (4):
HanXRQChr01g0003241, HanXRQChr04g0117991, HanXRQChr14g0431001, HanXRQChr15g0470821
